Organism: Ramphastos sulfuratus. Proteins placed by automatic annotation (unreviewed entries).

Sub-pathway: L-glutamate from L-proline
Step 2 of 2: L-glutamate gamma-semialdehyde dehydrogenase (EC 1.2.1.88). Genes: Aldh4a1 (RAMSUL_R13553, A0A852BUV7)
  L-glutamate 5-semialdehyde + NAD(+) + H2O = L-glutamate + NADH + 2 H(+) [RHEA:30235]

Pathway: L-proline degradation into L-glutamate (amino-acid degradation) in Ramphastos sulfuratus.
